Organism: Zostera marina
Source: MapMan bin assignment (PLAZA 5.0)

Putrescine biosynthesis (3):
Zosma01g33750, Zosma03g04060, Zosma05g31530

Spermidine biosynthesis (2):
Zosma03g04320, Zosma05g18550

Conjugation (1):
Zosma01g07900

Degradation (3):
Zosma02g06220, Zosma03g23590, Zosma05g23170

MapMan bin: Polyamine metabolism
Identifier: 8
Child terms with annotated genes: Polyamine metabolism > putrescine biosynthesis (3); Polyamine metabolism > spermidine biosynthesis (2); Polyamine metabolism > polyamine conjugation (1); Polyamine metabolism > polyamine degradation (3)
